Purine nucleoside salvage in Chryseobacterium takakiae

Class: Purine metabolism. Proteins placed by automatic annotation (unreviewed entries).

Other members. Genes: SAMN05444408_102210 (A0A1M4UMU4)
